Organism: Chitinophaga parva. Proteins placed by automatic annotation (unreviewed entries).

Sub-pathway: XMP from IMP
Step 1 of 1: IMP dehydrogenase (EC 1.1.1.205). Genes: guaB (DCC81_07170, A0A2T7BNH7)
  IMP + NAD(+) + H2O = XMP + NADH + H(+) [RHEA:11708]

Pathway: XMP biosynthesis via de novo pathway (purine metabolism) in Chitinophaga parva.
